# Chromatin organisation > nucleosome remodeling > ISWI chromatin remodeling complexes > shared ATPase component (CHR11/CHR17)

Organism: Zea mays
Source: MapMan bin assignment (MapMan store resource 537)

Genes assigned to this bin (2):
- LOC103635205 (probable chromatin-remodeling complex ATPase chain)
- LOC103650180 (probable chromatin-remodeling complex ATPase chain)

Identifier: 12.4.2.1
Parent bin: Chromatin organisation > nucleosome remodeling > ISWI chromatin remodeling complexes
